Organism: Anaerovibrio slackiae. Proteins placed by automatic annotation (unreviewed entries).

Member: aldose 1-epimerase (EC 5.1.3.3). Genes: FYJ84_03310 (A0A6I2UE86)
  alpha-D-glucose = beta-D-glucose [RHEA:10264]

Pathway: hexose metabolism (carbohydrate metabolism) in Anaerovibrio slackiae.
